UMP biosynthesis via salvage pathway in Micromonospora polyrhachis

Class: Pyrimidine metabolism. Proteins placed by automatic annotation (unreviewed entries).

Sub-pathway: UMP from uracil
Step 1 of 1: uracil phosphoribosyltransferase (EC 2.4.2.9). Genes: FHR38_003668 (A0A7W7SS24)
  UMP + diphosphate = 5-phospho-alpha-D-ribose 1-diphosphate + uracil [RHEA:13017]
